alkane oxidation

Organism: Zea mays CML103
Source: MaizeGDB_E2P2_CML103 E2P2 pathway table (computationally predicted pathway/genome database)

Reaction steps:
1. an alkane + dioxygen + a reduced [NADPH-hemoprotein reductase] => a long-chain fatty alcohol + an oxidized [NADPH-hemoprotein reductase] + H2O (EC 1.14.14; RXN-4443)
   no enzyme is linked to this step in the database
2. a long-chain fatty alcohol + dioxygen => a fatty aldehyde + hydrogen peroxide (EC 1.1.3.20; RXN-4444)
   enzyme: long-chain-alcohol oxidase, encoded by Zm00021ab046480, Zm00021ab046500, Zm00021ab187280
3. a fatty aldehyde + NAD+ + H2O => a fatty acid + NADH + 2 H+ (EC 1.2.1.3; RXN-4142)
   enzyme: aldehyde dehydrogenase (NAD(+)), encoded by Zm00021ab192350, Zm00021ab336990, Zm00021ab386730
4. a fatty acid + dioxygen + NADPH + H+ => an ω-hydroxy fatty acid + NADP+ + H2O (EC 1.14.13; RXN-4464)
   no enzyme is linked to this step in the database
5. an ω-hydroxy fatty acid + dioxygen => an ω-oxo fatty acid + hydrogen peroxide (EC 1.1.3; RXN-4465)
   no enzyme is linked to this step in the database
6. an ω-oxo fatty acid + H2O + NAD+ => an α,ω-dicarboxylate + NADH + 2 H+ (EC 1.2.1; RXN-4466)
   no enzyme is linked to this step in the database

Genes (6): Zm00021ab046480, Zm00021ab046500, Zm00021ab187280, Zm00021ab192350, Zm00021ab336990, Zm00021ab386730

Identifier: PWY-2724
Synonyms: fatty acid ω-oxidation; alkane oxidation
Pathway class: Fatty Acid Degradation
Evidence in the reference record: experimental
References: PMID 10660617

Summary (from the reference record of this pathway):
Industrial important yeasts, such as Candida cloacae and Candida tropicalis, are capable of utilizing alkanes and long chain fatty acids as sole carbon sources for growth. Alkanes and long chain fatty acids are firstly metabolized through omega-oxidation. The methyl group at the end of the molecule (the omega carbon) is firstly oxidized to a hydroxyl group, then to an oxo group, and finally to a carboxyl group. The long chain dicarboxylates derived from omega-oxidation then enter the beta-oxidation pathway for further degradation. In Candida cloacae and Candida tropicalis, the oxidation of the omega-hydroxy group of the intermediate omega-alcohol, or omega-hydroxy fatty acid, is catalyzed by an alcohol oxidase. This differs from what is known of omega oxidation in other species including animals and certain alkane-, or fatty acid-, utilizing bacteria. In those organisms, the conversion is catalyzed by an alcohol dehydrogenase. The finding of the potential Arabidopsis homologous of the yeast alcohol oxidase suggests that plants may also operate such an omega oxidation pathway. Confirmation of the hypothesis awaits the functional characterization of the homologous and the identification of other enzymes involved in the pathway. The role of the pathway in plants is probably in wax biosynthesis, rather than in fatty acid degradation.
